# DNA damage response > nucleotide excision repair (NER) > multi-functional TFIIh complex > CAK kinase module

Organism: Manihot esculenta
Source: MapMan bin assignment (MapMan store resource 540)

DNA damage response > nucleotide excision repair (NER) > multi-functional TFIIh complex > CAK kinase module > scaffolding subunit TFB3 (1):
LOC110630756

DNA damage response > nucleotide excision repair (NER) > multi-functional TFIIh complex > CAK kinase module > catalytic kinase subunit CDKD (1):
LOC110617698

DNA damage response > nucleotide excision repair (NER) > multi-functional TFIIh complex > CAK kinase module > regulatory subunit CYCH (1):
LOC110622067

Identifier: 14.6.3.1
Parent bin: DNA damage response > nucleotide excision repair (NER) > multi-functional TFIIh complex
Child terms with annotated genes: DNA damage response > nucleotide excision repair (NER) > multi-functional TFIIh complex > CAK kinase module > scaffolding subunit TFB3 (1); DNA damage response > nucleotide excision repair (NER) > multi-functional TFIIh complex > CAK kinase module > catalytic kinase subunit CDKD (1); DNA damage response > nucleotide excision repair (NER) > multi-functional TFIIh complex > CAK kinase module > regulatory subunit CYCH (1)
